# Galactose metabolism - Bisgaardia hudsonensis
KEGG pathway bhud00052
Organism: Bisgaardia hudsonensis (Prokaryotes > Bacteria > other Gammaproteobacteria > Bisgaardia)
The steps and any description are KEGG's general ones. This genome's genes are matched to them by orthology.
Class: Metabolism > Carbohydrate metabolism

[Galactose degradation, Leloir pathway, galactose => alpha-D-glucose-1P (module M00632, complete in this genome)]
(1) D-Galactose <=> alpha-D-Galactose (R10619, EC 5.1.3.3). Catalysed by aldose 1-epimerase: A6A11_03250.
(2) alpha-D-Galactose => alpha-D-Galactose 1-phosphate. ATP + alpha-D-Galactose <=> ADP + alpha-D-Galactose 1-phosphate (R01092, EC 2.7.1.6). Catalysed by galactokinase: A6A11_03255.
(3) alpha-D-Galactose 1-phosphate + UDP-glucose <=> UDP-alpha-D-galactose + D-Glucose 1-phosphate. UDP-glucose + alpha-D-Galactose 1-phosphate <=> D-Glucose 1-phosphate + UDP-alpha-D-galactose (R00955, EC 2.7.7.12). Catalysed by UDPglucose--hexose-1-phosphate uridylyltransferase: A6A11_03260.
(4) UDP-alpha-D-galactose <=> UDP-glucose. UDP-glucose <=> UDP-alpha-D-galactose (R00291, EC 5.1.3.2). Catalysed by UDP-glucose 4-epimerase: A6A11_06035.

[Further reactions]
D-Tagatose 6-phosphate <=> D-Tagatose 1,6-bisphosphate. D-Tagatose 6-phosphate + ATP <=> D-Tagatose 1,6-bisphosphate + ADP (R03236, EC 2.7.1.11). Catalysed by 6-phosphofructokinase 1: A6A11_08245.
D-Tagatose 1,6-bisphosphate <=> Glycerone phosphate + D-Glyceraldehyde 3-phosphate (R01069, EC 4.1.2.40). Catalysed by tagatose 1,6-diphosphate aldolase: A6A11_05075.
D-Tagatose 6-phosphate <=> D-Tagatose 1,6-bisphosphate. CTP + D-Tagatose 6-phosphate <=> CDP + D-Tagatose 1,6-bisphosphate (R03237, EC 2.7.1.11). Catalysed by 6-phosphofructokinase 1: A6A11_08245.
D-Tagatose 6-phosphate <=> D-Tagatose 1,6-bisphosphate. UTP + D-Tagatose 6-phosphate <=> UDP + D-Tagatose 1,6-bisphosphate (R03238, EC 2.7.1.11). Catalysed by 6-phosphofructokinase 1: A6A11_08245.
D-Tagatose 6-phosphate <=> D-Tagatose 1,6-bisphosphate. ITP + D-Tagatose 6-phosphate <=> IDP + D-Tagatose 1,6-bisphosphate (R03239, EC 2.7.1.11). Catalysed by 6-phosphofructokinase 1: A6A11_08245.
Galactan => D-Galactose. Galactan + H2O <=> D-Galactose + Galactan (R01105, EC 3.2.1.23). Catalysed by beta-galactosidase: A6A11_05065.
D-Glucose 1-phosphate <=> UDP-glucose. UTP + D-Glucose 1-phosphate <=> Diphosphate + UDP-glucose (R00289, EC 2.7.7.9). Catalysed by UTP--glucose-1-phosphate uridylyltransferase: A6A11_09540.
D-Galactosamine 6-phosphate => D-Tagatose 6-phosphate. D-Galactosamine 6-phosphate + H2O <=> D-Tagatose 6-phosphate + Ammonia (R08365, EC 3.5.99.-). Catalysed by D-galactosamine 6-phosphate deaminase/isomerase: A6A11_05040.

[Modules complete in this genome]
Galactose degradation, Leloir pathway, galactose => alpha-D-glucose-1P (M00632)
UDP-Gal biosynthesis, Gal => UDP-Gal (M00554)
